Peptidoglycan biosynthesis in Cytobacillus kochii

Class: Cell wall biogenesis. Proteins placed by automatic annotation (unreviewed entries).

Member: D-alanine--D-alanine ligase (EC 6.3.2.4). Genes: ddl (CKF48_07980, A0A248TGE6)
  2 D-alanine + ATP = D-alanyl-D-alanine + ADP + phosphate + H(+) [RHEA:11224]
Member: UDP-N-acetylmuramate dehydrogenase (EC 1.3.1.98). Genes: murB (CKF48_01065, A0A248TCT0), murB (CKF48_21455, A0A248TN30)
  UDP-N-acetyl-alpha-D-muramate + NADP(+) = UDP-N-acetyl-3-O-(1-carboxyvinyl)-alpha-D-glucosamine + NADPH + H(+) [RHEA:12248]
Member: glutamate racemase (EC 5.1.1.3). Genes: murI (CKF48_16740, A0A248TKN5)
  L-glutamate = D-glutamate [RHEA:12813]
Member: UDP-N-acetylglucosamine 1-carboxyvinyltransferase (EC 2.5.1.7). Genes: murA (CKF48_12150, A0A248TII8), murA (CKF48_12375, A0A248TIX6)
  phosphoenolpyruvate + UDP-N-acetyl-alpha-D-glucosamine = UDP-N-acetyl-3-O-(1-carboxyvinyl)-alpha-D-glucosamine + phosphate [RHEA:18681]
Member: UDP-N-acetylmuramate--L-alanine ligase (EC 6.3.2.8). Genes: murC (CKF48_15990, A0A248TKB7)
  UDP-N-acetyl-alpha-D-muramate + L-alanine + ATP = UDP-N-acetyl-alpha-D-muramoyl-L-alanine + ADP + phosphate + H(+) [RHEA:23372]
Member: UDP-N-acetylmuramoyl-L-alanyl-D-glutamate--2,6-diaminopimelate ligase (EC 6.3.2.13). Genes: murE (CKF48_01090, A0A248TD32)
  UDP-N-acetyl-alpha-D-muramoyl-L-alanyl-D-glutamate + meso-2,6-diaminopimelate + ATP = UDP-N-acetyl-alpha-D-muramoyl-L-alanyl-gamma-D-glutamyl-meso-2,6-diaminopimelate + ADP + phosphate + H(+) [RHEA:23676]
Member: UDP-N-acetylmuramoyl-tripeptide--D-alanyl-D-alanine ligase (EC 6.3.2.10). Genes: murF (CKF48_07540, A0A248TG54), murF (CKF48_07975, A0A248TGN6)
  D-alanyl-D-alanine + UDP-N-acetyl-alpha-D-muramoyl-L-alanyl-gamma-D-glutamyl-meso-2,6-diaminopimelate + ATP = UDP-N-acetyl-alpha-D-muramoyl-L-alanyl-gamma-D-glutamyl-meso-2,6-diaminopimeloyl-D-alanyl-D-alanine + ADP + phosphate + H(+) [RHEA:28374]
Member: phospho-N-acetylmuramoyl-pentapeptide-transferase (EC 2.7.8.13). Genes: mraY (CKF48_01085, A0A248TCV3)
  UDP-N-acetyl-alpha-D-muramoyl-L-alanyl-gamma-D-glutamyl-meso-2,6-diaminopimeloyl-D-alanyl-D-alanine + di-trans,octa-cis-undecaprenyl phosphate = di-trans,octa-cis-undecaprenyl diphospho-N-acetyl-alpha-D-muramoyl-L-alanyl-D-glutamyl-meso-2,6-diaminopimeloyl-D-alanyl-D-alanine + UMP [RHEA:28386]
Member: undecaprenyldiphospho-muramoylpentapeptide beta-N-acetylglucosaminyltransferase (EC 2.4.1.227). Genes: murG (CKF48_01070, A0A248TD15), murG (CKF48_20800, A0A248TPI7)
  di-trans,octa-cis-undecaprenyl diphospho-N-acetyl-alpha-D-muramoyl-L-alanyl-D-glutamyl-meso-2,6-diaminopimeloyl-D-alanyl-D-alanine + UDP-N-acetyl-alpha-D-glucosamine = di-trans,octa-cis-undecaprenyl diphospho-[N-acetyl-alpha-D-glucosaminyl-(1->4)]-N-acetyl-alpha-D-muramoyl-L-alanyl-D-glutamyl-meso-2,6-diaminopimeloyl-D-alanyl-D-alanine + UDP + H(+) [RHEA:31227]
Other members. Genes: CKF48_01095 (A0A248TCZ7), CKF48_01100 (A0A248TD02), amj (CKF48_08620, A0A248TGQ8), CKF48_10765 (A0A248TI33), CKF48_12630 (A0A248TIU7), mviN (CKF48_13470, A0A248TJA0), CKF48_17395 (A0A248TL78), CKF48_18580 (A0A248TLV0), CKF48_20490 (A0A248TMV0), CKF48_18380 (A0A248TPD1), CKF48_17825 (A0A248TPD2)
